EMBL GEMs Sphingomonas taxi ATCC 55669: Purine and Pyrimidine Biosynthesis
Organism: Sphingomonas taxi ATCC 55669
20 reactions and 20 genes.
The model file names no subsystems; reactions are grouped by the subsystem or pathway that their identifiers have in BiGG, VMH, KEGG or MetaCyc, so a group may be only a fragment of its pathway.

reaction | equation | compartment | EC | gene rule | PMID
Adenylosuccinate synthase | L-Aspartate + GTP + IMP → N6-(1,2-Dicarboxyethyl)-AMP + GDP + 2 H+ + Phosphate | cytosol | 6.3.4.4 | WP_038662727.1 | -
Adenylsuccinate lyase | N6-(1,2-Dicarboxyethyl)-AMP ⇌ AMP + Fumarate | cytosol | 4.3.2.2 | WP_038662576.1 | -
Adenylosuccinate lyase | (S)-2-[5-Amino-1-(5-phospho-D-ribosyl)imidazole-4-carboxamido]succinate ⇌ 5-Amino-1-(5-Phospho-D-ribosyl)imidazole-4-carboxamide + Fumarate | cytosol | 4.3.2.2 | WP_038662576.1 | -
Phosphoribosylaminoimidazolecarboxamide formyltransferase | 10-Formyltetrahydrofolate + 5-Amino-1-(5-Phospho-D-ribosyl)imidazole-4-carboxamide ⇌ 5-Formamido-1-(5-phospho-D-ribosyl)imidazole-4-carboxamide + 5,6,7,8-Tetrahydrofolate | cytosol | 2.1.2.3 | WP_038664217.1 | -
IMP cyclohydrolase | H2O + IMP ⇌ 5-Formamido-1-(5-phospho-D-ribosyl)imidazole-4-carboxamide | cytosol | 3.5.4.10 | WP_038664217.1 | -
Phosphoribosylglycinamide formyltransferase | 10-Formyltetrahydrofolate + N1-(5-Phospho-D-ribosyl)glycinamide ⇌ N2-Formyl-N1-(5-phospho-D-ribosyl)glycinamide + H+ + 5,6,7,8-Tetrahydrofolate | cytosol | 2.1.2.2 | WP_038659510.1 | -
Phosphoribosylformylglycinamidine synthase | ATP + N2-Formyl-N1-(5-phospho-D-ribosyl)glycinamide + L-Glutamine + H2O → ADP + 2-(Formamido)-N1-(5-phospho-D-ribosyl)acetamidine + L-Glutamate + H+ + Phosphate | cytosol | 6.3.5.3 | WP_038661024.1 | -
Phosphoribosylaminoimidazole synthase | ATP + 2-(Formamido)-N1-(5-phospho-D-ribosyl)acetamidine → ADP + 5-amino-1-(5-phospho-D-ribosyl)imidazole + 2 H+ + Phosphate | cytosol | 6.3.3.1 | WP_038659507.1 | -
Aspartate carbamoyltransferase | L-Aspartate + Carbamoyl phosphate → N-Carbamoyl-L-aspartate + H+ + Phosphate | cytosol | 2.1.3.2 | WP_038661866.1 | -
Dihydroorotase | (S)-Dihydroorotate + H2O ⇌ N-Carbamoyl-L-aspartate + H+ | cytosol | 3.5.2.3 | WP_038661869.1 or WP_038665224.1 | -
CTP synthase (glutamine) | ATP + L-Glutamine + H2O + UTP → ADP + CTP + L-Glutamate + 2 H+ + Phosphate | cytosol | 6.3.4.2 | WP_038659946.1 | -
Dihydoorotic acid dehydrogenase  irreversible | (S)-Dihydroorotate + O2 → Hydrogen peroxide + Orotate | cytosol | 1.3.99.11 | WP_038661491.1 | -
Orotate phosphoribosyltransferase | Orotidine 5'-phosphate + Diphosphate ⇌ Orotate + 5-Phospho-alpha-D-ribose 1-diphosphate | cytosol | 2.4.2.10 | WP_038667618.1 | -
Glutamine phosphoribosyldiphosphate amidotransferase | L-Glutamine + H2O + 5-Phospho-alpha-D-ribose 1-diphosphate → L-Glutamate + Diphosphate + 5-Phospho-beta-D-ribosylamine | cytosol | 2.4.2.14 | WP_038659073.1 | -
Phosphoribosylglycinamide synthase | ATP + Glycine + 5-Phospho-beta-D-ribosylamine ⇌ ADP + N1-(5-Phospho-D-ribosyl)glycinamide + H+ + Phosphate | cytosol | 6.3.4.13 | WP_038659507.1 or WP_038664421.1 | -
IMP dehydrogenase | H2O + IMP + NAD+ → H+ + NADH + Xanthosine 5'-phosphate | cytosol | 1.1.1.205 | WP_038659300.1 or WP_038665125.1 | -
GMP synthase | ATP + Ammonium + Xanthosine 5'-phosphate → AMP + GMP + 2 H+ + Diphosphate | cytosol | 6.3.5.2 | WP_038660630.1 or WP_038663350.1 | -
GMP synthase | ATP + L-Glutamine + H2O + Xanthosine 5'-phosphate → AMP + L-Glutamate + GMP + 2 H+ + Diphosphate | cytosol | 6.3.5.2 | WP_038660630.1 or WP_038663350.1 | -
Orotidine-5'-phosphate decarboxylase | H+ + Orotidine 5'-phosphate → CO2 + UMP | cytosol | 4.1.1.23 | WP_038659619.1 | -
Phosphoribosylaminoimidazolesuccinocarboxamide synthase | 5-amino-1-(5-phospho-D-ribosyl)imidazole-4-carboxylate + L-Aspartate + ATP → (S)-2-[5-Amino-1-(5-phospho-D-ribosyl)imidazole-4-carboxamido]succinate + ADP + H+ + Phosphate | cytosol | 6.3.2.6 | WP_038663332.1 | -

Genes: WP_038662576.1, WP_038662727.1, WP_038664217.1, WP_038661866.1, WP_038659946.1, WP_038661491.1, WP_038661869.1, WP_038665224.1, WP_038659510.1, WP_038659073.1, WP_038660630.1, WP_038663350.1, WP_038659300.1, WP_038665125.1, WP_038659619.1, WP_038667618.1, WP_038659507.1, WP_038664421.1, WP_038663332.1, WP_038661024.1